L-leucine biosynthesis in Syntrophobacter fumaroxidans MPOB

Class: Amino-acid biosynthesis. Proteins placed by automatic annotation (unreviewed entries).

Sub-pathway: L-leucine from 3-methyl-2-oxobutanoate
Step 1 of 4: 2-isopropylmalate synthase (EC 2.3.3.13). Genes: leuA (Sfum_0306, A0LF05)
  3-methyl-2-oxobutanoate + acetyl-CoA + H2O = (2S)-2-isopropylmalate + CoA + H(+) [RHEA:21524]
Step 2 of 4: 3-isopropylmalate dehydratase (EC 4.2.1.33). Genes: leuC (Sfum_2987, A0LMK9), leuD (Sfum_2988, A0LML0)
  (2R,3S)-3-isopropylmalate = (2S)-2-isopropylmalate [RHEA:32287]
Step 4 of 4: branched-chain-amino-acid transaminase (EC 2.6.1.42). Genes: Sfum_3098 (A0LMW9)
  L-leucine + 2-oxoglutarate = 4-methyl-2-oxopentanoate + L-glutamate [RHEA:18321]
  L-valine + 2-oxoglutarate = 3-methyl-2-oxobutanoate + L-glutamate [RHEA:24813]
  L-isoleucine + 2-oxoglutarate = (S)-3-methyl-2-oxopentanoate + L-glutamate [RHEA:24801]
